L-histidine biosynthesis in Natrialba hulunbeirensis JCM 10989

Class: Amino-acid biosynthesis. Proteins placed by automatic annotation (unreviewed entries).

Sub-pathway: L-histidine from 5-phospho-alpha-D-ribose 1-diphosphate
Step 1 of 9: ATP phosphoribosyltransferase (EC 2.4.2.17). Genes: hisG (C483_10676, L9ZZI2)
  1-(5-phospho-beta-D-ribosyl)-ATP + diphosphate = 5-phospho-alpha-D-ribose 1-diphosphate + ATP [RHEA:18473]
Step 2 of 9: phosphoribosyl-ATP diphosphatase (EC 3.6.1.31). Genes: hisE (C483_07664, M0A3N8)
  1-(5-phospho-beta-D-ribosyl)-ATP + H2O = 1-(5-phospho-beta-D-ribosyl)-5'-AMP + diphosphate + H(+) [RHEA:22828]
Step 3 of 9: phosphoribosyl-AMP cyclohydrolase (EC 3.5.4.19). Genes: hisI (C483_10866, L9ZWY1)
  1-(5-phospho-beta-D-ribosyl)-5'-AMP + H2O = 1-(5-phospho-beta-D-ribosyl)-5-[(5-phospho-beta-D-ribosylamino)methylideneamino]imidazole-4-carboxamide [RHEA:20049]
Step 4 of 9: 1-(5-phosphoribosyl)-5-[(5-phosphoribosylamino)methylideneamino]imidazole-4-carboxamide isomerase (EC 5.3.1.16). Genes: hisA (C483_10051, L9ZXM4)
  1-(5-phospho-beta-D-ribosyl)-5-[(5-phospho-beta-D-ribosylamino)methylideneamino]imidazole-4-carboxamide = 5-[(5-phospho-1-deoxy-D-ribulos-1-ylimino)methylamino]-1-(5-phospho-beta-D-ribosyl)imidazole-4-carboxamide [RHEA:15469]
Step 5 of 9: imidazole glycerol-phosphate synthase (EC 4.3.2.10). Genes: hisF (C483_19175, L9ZN47)
  5-[(5-phospho-1-deoxy-D-ribulos-1-ylimino)methylamino]-1-(5-phospho-beta-D-ribosyl)imidazole-4-carboxamide + L-glutamine = D-erythro-1-(imidazol-4-yl)glycerol 3-phosphate + 5-amino-1-(5-phospho-beta-D-ribosyl)imidazole-4-carboxamide + L-glutamate + H(+) [RHEA:24793]
Step 5 of 9: imidazole glycerol-phosphate synthase (EC 4.3.2.10); glutaminase (EC 3.5.1.2). Genes: hisH (C483_07122, M0A276)
  5-[(5-phospho-1-deoxy-D-ribulos-1-ylimino)methylamino]-1-(5-phospho-beta-D-ribosyl)imidazole-4-carboxamide + L-glutamine = D-erythro-1-(imidazol-4-yl)glycerol 3-phosphate + 5-amino-1-(5-phospho-beta-D-ribosyl)imidazole-4-carboxamide + L-glutamate + H(+) [RHEA:24793]
  L-glutamine + H2O = L-glutamate + NH4(+) [RHEA:15889]
Step 6 of 9: imidazoleglycerol-phosphate dehydratase (EC 4.2.1.19). Genes: hisB (C483_10036, M0A092)
  D-erythro-1-(imidazol-4-yl)glycerol 3-phosphate = 3-(imidazol-4-yl)-2-oxopropyl phosphate + H2O [RHEA:11040]
Step 7 of 9: histidinol-phosphate transaminase (EC 2.6.1.9). Genes: hisC (C483_03035, M0A6K1)
  L-histidinol phosphate + 2-oxoglutarate = 3-(imidazol-4-yl)-2-oxopropyl phosphate + L-glutamate [RHEA:23744]
Step 8 of 9: histidinol-phosphatase (EC 3.1.3.15). Genes: C483_15756 (L9ZPA3)
  L-histidinol phosphate + H2O = L-histidinol + phosphate [RHEA:14465]
Step 9 of 9: histidinol dehydrogenase (EC 1.1.1.23). Genes: hisD (C483_19490, L9ZKR3)
  L-histidinol + 2 NAD(+) + H2O = L-histidine + 2 NADH + 3 H(+) [RHEA:20641]
